Oxidative phosphorylation in Cryptococcus amylolentus CBS 6039

Class: Energy metabolism. Proteins placed by automatic annotation (unreviewed entries).

Other members. Genes: L202_07477 (A0A1E3HCC1), L202_01495 (A0A1E3I3Y5), L202_01618 (A0A1E3I6P6)
